A KEGG organism pathway
Organism: Mycolicibacter hiberniae (Prokaryotes > Bacteria > Actinomycetota > Mycolicibacter)
The steps and any description are KEGG's general ones. This genome's genes are matched to them by orthology.

## Reactions
- Dolichyl phosphate D-mannose + [Protein]-L-serine <=> Dolichyl phosphate + G13027 (R07620, EC 2.4.1.109). Catalysed by dolichyl-phosphate-mannose-protein mannosyltransferase: pmt (MHIB_04590).

Name of this pathway: Other types of O-glycan biosynthesis - Mycolicibacter hiberniae
KEGG pathway mhib00514
Class: Metabolism > Glycan biosynthesis and metabolism
